L-cysteine biosynthesis in Winogradskyella aurantia

Class: Amino-acid biosynthesis. Proteins placed by automatic annotation (unreviewed entries).

Sub-pathway: L-cysteine from L-serine
Step 2 of 2: cysteine synthase (EC 2.5.1.47). Genes: CA834_06510 (A0A265UUX6)
  O-acetyl-L-serine + hydrogen sulfide = L-cysteine + acetate [RHEA:14829]
